L-tryptophan biosynthesis in Thermacetogenium phaeum DSM 12270

Class: Amino-acid biosynthesis. Proteins placed by automatic annotation (unreviewed entries).

Sub-pathway: L-tryptophan from chorismate
Step 1 of 5: anthranilate synthase (EC 4.1.3.27). Genes: trpE (Tph_c26540, K4LL96)
  chorismate + L-glutamine = anthranilate + pyruvate + L-glutamate + H(+) [RHEA:21732]
Step 2 of 5: anthranilate phosphoribosyltransferase (EC 2.4.2.18). Genes: trpGD (Tph_c26530, K4LIL8)
  N-(5-phospho-beta-D-ribosyl)anthranilate + diphosphate = 5-phospho-alpha-D-ribose 1-diphosphate + anthranilate [RHEA:11768]
Step 3 of 5: phosphoribosylanthranilate isomerase (EC 5.3.1.24). Genes: trpF (Tph_c26510, K4LY06)
  N-(5-phospho-beta-D-ribosyl)anthranilate = 1-(2-carboxyphenylamino)-1-deoxy-D-ribulose 5-phosphate [RHEA:21540]
Step 4 of 5: indole-3-glycerol-phosphate synthase (EC 4.1.1.48). Genes: trpC (Tph_c26520, K4LLK6)
  1-(2-carboxyphenylamino)-1-deoxy-D-ribulose 5-phosphate + H(+) = (1S,2R)-1-C-(indol-3-yl)glycerol 3-phosphate + CO2 + H2O [RHEA:23476]
Step 5 of 5: tryptophan synthase (EC 4.2.1.20). Genes: trpB (Tph_c26500, K4LIY5), trpA (Tph_c26490, K4LL94)
  (1S,2R)-1-C-(indol-3-yl)glycerol 3-phosphate + L-serine = D-glyceraldehyde 3-phosphate + L-tryptophan + H2O [RHEA:10532]
